EMBL GEMs Lactobacillus farraginis DSM 18382 JCM 14108: Alternate Carbon Metabolism
Organism: Lactobacillus farraginis DSM 18382 JCM 14108
66 reactions and 40 genes.
The model file names no subsystems; reactions are grouped by the subsystem or pathway that their identifiers have in BiGG, VMH, KEGG or MetaCyc, so a group may be only a fragment of its pathway.

1. 2-dehydro-D-gluconate reductase (NADH)
   H+ + NADH + 2-Dehydro-D-gluconate => D-Gluconate + NAD+  (cytosol)
   Genes: WP_035179961.1

2. Gluconokinase, EC 2.7.1.12
   ATP + D-Gluconate => 6-Phospho-D-gluconate + ADP + H+  (cytosol)
   Genes: WP_035179147.1

3. 2-dehydro-D-gluconate reductase (NADPH), EC 1.1.1.215
   H+ + NADPH + 2-Dehydro-D-gluconate => D-Gluconate + NADP+  (cytosol)
   Genes: WP_035179961.1

4. 2hh24dd hydratase
   H2O + 2-Hydroxyhepta-2-4-dienedioate => 2,4-Dihydroxyhept-2-enedioate  (cytosol)
   Genes: WP_035181126.1

5. 2,4-dihydroxyhept-2-ene-1,7-dioic acid aldolase, EC 4.1.2.52
   2,4-Dihydroxyhept-2-enedioate => Pyruvate + Succinic semialdehyde  (cytosol)

6. Methylisocitrate lyase, EC 4.1.3.30
   Methylisocitrate <=> Pyruvate + Succinate  (cytosol)
   Genes: WP_035180351.1

7. Adenosine hydrolase, EC 3.2.2.8
   Adenosine + H2O => Adenine + D-Ribose  (cytosol)
   Genes: WP_035178919.1

8. Ribokinase, EC 2.7.1.15
   ATP + D-Ribose => ADP + H+ + Alpha-D-Ribose 5-phosphate  (cytosol)
   Genes: WP_035180993.1

9. Phosphopentomutase, EC 5.4.2, 5.4.2.2, 5.4.2.7
   Alpha-D-Ribose 1-phosphate <=> Alpha-D-Ribose 5-phosphate  (cytosol)
   Genes: WP_035180147.1

10. Ribose 5-phosphate phosphatase
   H2O + Alpha-D-Ribose 5-phosphate => Phosphate + D-Ribose  (cytosol)
   Genes: WP_007124965.1

11. Allantoate amidohydrolase, EC 3.5.3.9
   Allantoate + 2 H+ + 2 H2O => CO2 + 2 Ammonium + (-)-Ureidoglycolate  (cytosol)
   Genes: WP_035179799.1

12. Ureidoglycolate dehydrogenase, EC 1.1.1.350
   NAD+ + (-)-Ureidoglycolate => H+ + NADH + Oxalureate  (cytosol)
   Genes: WP_035179783.1

13. N-acetyl-D-mannosamine kinase, EC 2.7.1.60
   N-Acetyl-D-mannosamine + ATP => N-Acetyl-D-mannosamine 6-phosphate + ADP + H+  (cytosol)
   Genes: WP_035180863.1

14. N-acetylmannosamine 6-phosphate epimerase, EC 5.1.3.9
   N-Acetyl-D-mannosamine 6-phosphate <=> N-Acetyl-D-glucosamine 6-phosphate  (cytosol)

15. N-acetylglucosamine-6-phosphate deacetylase, EC 3.5.1.25
   N-Acetyl-D-glucosamine 6-phosphate + H2O => Acetate + D-Glucosamine 6-phosphate  (cytosol)
   Genes: WP_035180448.1

16. L-fucose isomerase, EC 5.3.1.3
   D Arabinose <=> D-Ribulose  (cytosol)
   Genes: WP_081759820.1

17. L-arabinose isomerase, EC 5.3.1.4
   L-Arabinose <=> L-Ribulose  (cytosol)
   Genes: WP_035180119.1

18. L-ribulokinase (L-ribulose), EC 2.7.1.16
   ATP + L-Ribulose => ADP + H+ + L-Ribulose 5-phosphate  (cytosol)

19. L-ribulose-phosphate 4-epimerase, EC 5.1.3.4
   L-Ribulose 5-phosphate <=> D-Xylulose 5-phosphate  (cytosol)
   Genes: WP_035181416.1

20. Arginine deiminase, EC 3.5.3.6
   L-Arginine + H2O => L-Citrulline + Ammonium  (cytosol)
   Genes: WP_035180060.1 or WP_035180817.1

21. Cytidine hydrolase, EC 3.2.2.8
   Cytidine + H2O => Cytosine + D-Ribose  (cytosol)
   Genes: WP_035178919.1 or WP_081759878.1

22. Deoxyribokinase, EC 2.7.1.15
   ATP + Deoxyribose => 2-Deoxy-D-ribose 5-phosphate + ADP + H+  (cytosol)
   Genes: WP_035180993.1 or WP_035181348.1

23. Deoxyribose-phosphate aldolase, EC 4.1.2.4
   2-Deoxy-D-ribose 5-phosphate => Acetaldehyde + Glyceraldehyde 3-phosphate  (cytosol)
   Genes: WP_035181540.1

24. Tagatose-bisphosphate aldolase, EC 4.1.2.40
   D-Tagatose 1,6-biphosphate <=> Dihydroxyacetone phosphate + Glyceraldehyde 3-phosphate  (cytosol)
   Genes: WP_035180782.1

25. Glycerol-3-phosphate dehydrogenase (NADP), EC 1.1.1.94
   Glycerol 3-phosphate + NADP+ <=> Dihydroxyacetone phosphate + H+ + NADPH  (cytosol)
   Genes: WP_035180861.1

26. Phosphopentomutase 2 (deoxyribose), EC 5.4.2.7
   2-Deoxy-D-ribose 1-phosphate <=> 2-Deoxy-D-ribose 5-phosphate  (cytosol)
   Genes: WP_035180147.1

27. A-galactosidase (melibiose), EC 3.2.1.22
   H2O + Melibiose => D-Galactose + D-Glucose  (cytosol)
   Genes: WP_051996008.1

28. Galactokinase, EC 2.7.1.6
   ATP + D-Galactose <=> ADP + Alpha-D-Galactose 1-phosphate + H+  (cytosol)

29. Xylose isomerase, EC 5.3.1.5
   D-Glucose <=> D-Fructose  (cytosol)

30. Hexokinase (D-fructose:ATP), EC 2.7.1.4
   ATP + D-Fructose => ADP + D-Fructose 6-phosphate + H+  (cytosol)

31. D-fructose 6-phosphate phosphatase
   D-Fructose 6-phosphate + H2O => D-Fructose + Phosphate  (cytosol)
   Genes: WP_007124965.1

32. Mannose-6-phosphate isomerase, EC 5.3.1.8
   D-Mannose 6-phosphate <=> D-Fructose 6-phosphate  (cytosol)
   Genes: WP_035181005.1

33. Galactitol-1-phosphate dehydrogenase, EC 1.1.1.251, 1.1.1.
   Galactitol 1-phosphate + NAD+ <=> H+ + NADH + D-Tagatose 6-phosphate  (cytosol)

34. Phosphofructokinase, EC 2.7.1.56
   ATP + D-Tagatose 6-phosphate => ADP + H+ + D-Tagatose 1,6-biphosphate  (cytosol)

35. Hydroxypyruvate reductase (NADH), EC 1.1.1.81
   H+ + Hydroxypyruvate + NADH => (R)-Glycerate + NAD+  (cytosol)
   Genes: WP_035177900.1 or WP_035179961.1

36. Hydroxypyruvate reductase (NADPH), EC 1.1.1.81
   H+ + Hydroxypyruvate + NADPH => (R)-Glycerate + NADP+  (cytosol)
   Genes: WP_035179961.1

37. B-galactosidase, EC 3.2.1.23
   H2O + Lactose => D-Galactose + D-Glucose  (cytosol)
   Genes: WP_035178647.1

38. Lactaldehyde dehydrogenase, EC 1.2.1.22
   H2O + L-Lactaldehyde + NAD+ => 2 H+ + L-Lactate + NADH  (cytosol)
   Genes: WP_035179933.1

39. 2-methylcitrate synthase, EC 2.3.3.5
   H2O + Oxaloacetate + Propanoyl-CoA => 2-Methylcitrate + CoA + H+  (cytosol)

40. 2-methylcitrate dehydratase, EC 4.2.1.79
   2-Methylcitrate => Cis-2-Methylaconitate + H2O  (cytosol)

41. 2-methylisocitrate dehydratase, EC 4.2.1.99
   Cis-2-Methylaconitate + H2O <=> Methylisocitrate  (cytosol)
   Genes: WP_035179982.1

42. Maltodextrin glucosidase (maltoheptaose), EC 3.2.1.20
   H2O + Maltoheptaose => D-Glucose + Maltohexaose  (cytosol)
   Genes: WP_035180265.1

43. Maltodextrin glucosidase (maltohexaose), EC 3.2.1.20
   H2O + Maltohexaose => D-Glucose + Maltopentaose  (cytosol)
   Genes: WP_035180265.1

44. Maltodextrin glucosidase (maltopentaose), EC 3.2.1.74
   H2O + Maltopentaose => D-Glucose + Maltotetraose  (cytosol)
   Genes: WP_035180265.1

45. Maltodextrin glucosidase (maltotetraose)
   H2O + Maltotetraose => D-Glucose + Maltotriose  (cytosol)
   Genes: WP_035180265.1

46. Maltodextrin glucosidase (maltotriose), EC 3.2.1.20
   H2O + Maltotriose => D-Glucose + Maltose  (cytosol)
   Genes: WP_035180265.1

47. Mannose 6-phosphate phosphatase
   H2O + D-Mannose 6-phosphate => D-Mannose + Phosphate  (cytosol)
   Genes: WP_007124965.1 or WP_035177192.1

48. 2-oxopent-4-enoate hydratase, EC 4.2.1.80
   H2O + 2-Oxopent-4-enoate => 4-Hydroxy-2-oxopentanoate  (cytosol)
   Genes: WP_035181126.1

49. 4-hydroxy-2-oxopentanoate aldolase, EC 4.1.3.39
   4-Hydroxy-2-oxopentanoate => Acetaldehyde + Pyruvate  (cytosol)

50. Phosphoglycolate phosphatase, EC 3.1.3.18
   2-Phosphoglycolate + H2O => Glycolate + Phosphate  (cytosol)
   Genes: WP_035180051.1 or WP_081759875.1

51. Glycolate oxidase
   Glycolate + Ubiquinone-8 => Glyoxylate + Ubiquinol-8  (cytosol)
   Genes: WP_035179907.1

52. Glycolate oxidase
   Glycolate + Menaquinone 8 => Glyoxylate + Menaquinol 8  (cytosol)
   Genes: WP_035179907.1

53. Glycolate oxidase
   2-Demethylmenaquinone 8 + Glycolate => 2-Demethylmenaquinol 8 + Glyoxylate  (cytosol)
   Genes: WP_035179907.1

54. Phosphoglucomutase, EC 5.4.2.5
   D-Glucose 1-phosphate <=> D-Glucose 6-phosphate  (cytosol)
   Genes: WP_035180433.1

55. Alpha,alpha-trehalose-phosphate synthase (UDP-forming), EC 2.4.1.15
   D-Glucose 6-phosphate + UDPglucose => H+ + Alpha,alpha'-Trehalose 6-phosphate + UDP  (cytosol)

56. Trehalose-6-phosphate hydrolase, EC 3.2.1.93
   H2O + Alpha,alpha'-Trehalose 6-phosphate => D-Glucose 6-phosphate + D-Glucose  (cytosol)
   Genes: WP_035180265.1

57. Phosphate acetyltransferase, EC 2.3.1.8
   Phosphate + Propanoyl-CoA => CoA + Propanoyl phosphate  (cytosol)
   Genes: WP_035180226.1

58. Propionate kinase, EC 2.7.2.15
   ADP + Propanoyl phosphate <=> ATP + Propionate (n-C3:0)  (cytosol)
   Genes: WP_035177203.1 or WP_035180342.1

59. Sucrose hydrolyzing enzyme, EC 3.2.1.48
   H2O + Sucrose => D-Fructose + D-Glucose  (cytosol)
   Genes: WP_035180265.1

60. UDPglucose 4-epimerase, EC 5.1.3.2
   UDPglucose <=> UDPgalactose  (cytosol)
   Genes: WP_035179354.1

61. Uridine hydrolase, EC 3.2.2.3
   H2O + Uridine => D-Ribose + Uracil  (cytosol)
   Genes: WP_035178919.1 or WP_081759878.1

62. Xylose isomerase, EC 5.3.1.5
   D-Xylose <=> D-Xylulose  (cytosol)

63. Xylulokinase, EC 2.7.1.17
   ATP + D-Xylulose => ADP + H+ + D-Xylulose 5-phosphate  (cytosol)

64. Glycerol-3-phosphatase, EC 3.1.3.21
   Glycerol 3-phosphate + H2O => Glycerol + Phosphate  (cytosol)
   Genes: WP_007124965.1

65. Glycerol dehydrogenase, EC 1.1.1.6
   Glycerol + NAD+ => Dihydroxyacetone + H+ + NADH  (cytosol)
   Genes: WP_035180919.1

66. Glycerol kinase, EC 2.7.1.30
   ATP + Glycerol => ADP + Glycerol 3-phosphate + H+  (cytosol)
   Genes: WP_035179579.1

Genes: WP_035179961.1, WP_035181126.1, WP_035178919.1, WP_035180448.1, WP_035179799.1, WP_035180863.1, WP_081759820.1, WP_035180119.1, WP_035180060.1, WP_035180817.1, WP_081759878.1, WP_035180993.1, WP_035181348.1, WP_035181540.1, WP_007124965.1, WP_035180861.1, WP_051996008.1, WP_035180919.1, WP_035179907.1, WP_035179579.1, WP_035179147.1, WP_035177900.1, WP_035178647.1, WP_035179933.1, WP_035181005.1, WP_035180351.1, WP_035179982.1, WP_035180265.1, WP_035177192.1, WP_035180051.1, WP_081759875.1, WP_035180433.1, WP_035177203.1, WP_035180342.1, WP_035180147.1, WP_035180226.1, WP_035181416.1, WP_035180782.1, WP_035179354.1, WP_035179783.1